AGORA2 Pseudomonas mendocina NEB698: Fatty acid synthesis (part 2 of 2)
Organism: Pseudomonas mendocina NEB698
150 reactions and 36 genes.
Reactions are grouped by the subsystem they have in other AGORA2 strains.

81. 3-oxoacyl-[acyl-carrier-protein] synthase (n-C16:0), EC 2.3.1.41
   H+ + Malonyl-[acyl-carrier protein] + Myristoyl-ACP (n-C14:0ACP) → 3-Oxohexadecanoyl-[acyl-carrier protein] + acyl carrier protein + CO2  (cytoplasm)
   Genes: (C7A17_RS01780 and (C7A17_RS01420 or C7A17_RS08010)) or C7A17_RS22720

82. 3-oxoacyl-[acyl-carrier-protein] reductase (n-C16:0), EC 1.1.1.100
   3-Oxohexadecanoyl-[acyl-carrier protein] + H+ + NADPH ⇌ R-3-hydroxypalmitoyl-[acyl-carrier protein] + NADP+  (cytoplasm)
   Genes: C7A17_RS25530 or C7A17_RS14720 or C7A17_RS15030 or C7A17_RS02670 or C7A17_RS16555 or C7A17_RS01430 or C7A17_RS24535 or C7A17_RS19715

83. enoyl-[acyl-carrier-protein] reductase (NADPH) (n-C14:0), EC 1.3.1.10
   H+ + NADPH + trans-Tetradec-2-enoyl-[acyl-carrier protein] → Myristoyl-ACP (n-C14:0ACP) + NADP+  (cytoplasm)
   Genes: C7A17_RS03005

84. 14mtpentdec2eACP[c][e]:nad[c]P+ oxidoreductase (A-specific), EC 1.3.1.10
   14-methyl-trans-pentadec-2-enoyl-ACP + H+ + NADPH → 14-methyl-pentadecanoyl-ACP + NADP+  (cytoplasm)
   Genes: C7A17_RS03005

85. 14-methyl-trans-pentadec-2-enoyl-ACPNAD+ oxidoreductase (A-specific), EC 1.3.1.9
   14-methyl-trans-pentadec-2-enoyl-ACP + H+ + NADH → 14-methyl-pentadecanoyl-ACP + NAD+  (cytoplasm)
   Genes: C7A17_RS24170

86. enoyl-[acyl-carrier-protein] reductase (NADH) (n-C16:0), EC 1.3.1.9
   H+ + NADH + trans-Hexadec-2-enoyl-[acyl-carrier protein] → NAD+ + Palmitoyl-ACP (n-C16:0ACP)  (cytoplasm)
   Genes: C7A17_RS24170

87. 3-oxoacyl-[acyl-carrier-protein] synthase (n-C18:0), EC 2.3.1.41
   H+ + Malonyl-[acyl-carrier protein] + Palmitoyl-ACP (n-C16:0ACP) → 3-Oxooctadecanoyl-[acyl-carrier protein] + acyl carrier protein + CO2  (cytoplasm)
   Genes: C7A17_RS01780 and (C7A17_RS01420 or C7A17_RS08010)

88. 3-oxoacyl-[acyl-carrier-protein] reductase (n-C18:0), EC 1.1.1.100
   3-Oxooctadecanoyl-[acyl-carrier protein] + H+ + NADPH ⇌ (R)-3-Hydroxyoctadecanoyl-[acyl-carrier protein] + NADP+  (cytoplasm)
   Genes: C7A17_RS19715 or C7A17_RS24535 or C7A17_RS01430 or C7A17_RS16555 or C7A17_RS02670 or C7A17_RS15030 or C7A17_RS25530 or C7A17_RS14720

89. enoyl-[acyl-carrier-protein] reductase (NADPH) (n-C16:0), EC 1.3.1.10
   H+ + NADPH + trans-Hexadec-2-enoyl-[acyl-carrier protein] → NADP+ + Palmitoyl-ACP (n-C16:0ACP)  (cytoplasm)
   Genes: C7A17_RS03005

90. enoyl-[acyl-carrier-protein] reductase (NADH) (n-C18:0), EC 1.3.1.9
   H+ + NADH + trans-octadec-2-enoyl-[acyl-carrier protein] → NAD+ + Octadecanoyl-ACP (n-C18:0ACP)  (cytoplasm)
   Genes: C7A17_RS24170

91. enoyl-[acyl-carrier-protein] reductase (NADPH) (n-C18:0), EC 1.3.1.10
   H+ + NADPH + trans-octadec-2-enoyl-[acyl-carrier protein] → NADP+ + Octadecanoyl-ACP (n-C18:0ACP)  (cytoplasm)
   Genes: C7A17_RS03005

92. enoyl-[acyl-carrier-protein] reductase (NADH) (n-C4:0), EC 1.3.1.9
   But-2-enoyl-[acyl-carrier protein] + H+ + NADH → Butyryl-ACP (n-C4:0ACP) + NAD+  (cytoplasm)
   Genes: C7A17_RS24170

93. 3-oxoacyl-[acyl-carrier-protein] synthase (n-C6:0), EC 2.3.1.41
   Butyryl-ACP (n-C4:0ACP) + H+ + Malonyl-[acyl-carrier protein] → 3-Oxohexanoyl-[acyl-carrier protein] + acyl carrier protein + CO2  (cytoplasm)
   Genes: ((C7A17_RS08010 or C7A17_RS01420) and C7A17_RS01780) or C7A17_RS22720

94. 3-oxoacyl-[acyl-carrier-protein] reductase (n-C6:0), EC 1.1.1.100
   3-Oxohexanoyl-[acyl-carrier protein] + H+ + NADPH ⇌ (R)-3-Hydroxyhexanoyl-[acyl-carrier protein] + NADP+  (cytoplasm)
   Genes: C7A17_RS15030 or C7A17_RS02670 or C7A17_RS14720 or C7A17_RS25530 or C7A17_RS19715 or C7A17_RS16555 or C7A17_RS01430 or C7A17_RS24535

95. enoyl-[acyl-carrier-protein] reductase (NADPH) (n-C4:0), EC 1.3.1.10
   But-2-enoyl-[acyl-carrier protein] + H+ + NADPH → Butyryl-ACP (n-C4:0ACP) + NADP+  (cytoplasm)
   Genes: C7A17_RS03005

96. 4mtpent2eACP[c][e]:nad[c]P+ oxidoreductase (A-specific), EC 1.3.1.10
   4-methyl-trans-pent-2-enoyl-ACP + H+ + NADPH → 4-methyl-pentanoyl-ACP + NADP+  (cytoplasm)
   Genes: C7A17_RS03005

97. 4-methyl-pentanoyl-ACPmalonyl-[acyl-carrier-protein] C-acyltransferase (decarboxylating), EC 2.3.1.41
   4-methyl-pentanoyl-ACP + H+ + Malonyl-[acyl-carrier protein] → 6-methyl-3-oxo-heptanoyl-ACP + acyl carrier protein + CO2  (cytoplasm)
   Genes: C7A17_RS01780 and (C7A17_RS08010 or C7A17_RS01420)

98. 6-methyl-3-oxo-heptanoyl-ACPNADP+ oxidoreductase, EC 1.1.1.100
   6-methyl-3-oxo-heptanoyl-ACP + H+ + NADPH ⇌ 6-methyl-3-hydroxy-heptanoyl-ACP + NADP+  (cytoplasm)
   Genes: C7A17_RS24535 or C7A17_RS01430 or C7A17_RS16555 or C7A17_RS19715 or C7A17_RS25530 or C7A17_RS14720 or C7A17_RS02670 or C7A17_RS15030

99. 4-methyl-trans-pent-2-enoyl-ACPNAD+ oxidoreductase (A-specific), EC 1.3.1.9
   4-methyl-trans-pent-2-enoyl-ACP + H+ + NADH → 4-methyl-pentanoyl-ACP + NAD+  (cytoplasm)
   Genes: C7A17_RS24170

100. enoyl-[acyl-carrier-protein] reductase (NADH) (n-C6:0), EC 1.3.1.9
   H+ + NADH + trans-Hex-2-enoyl-[acyl-carrier protein] → Hexanoyl-ACP (n-C6:0ACP) + NAD+  (cytoplasm)
   Genes: C7A17_RS24170

101. 3-oxoacyl-[acyl-carrier-protein] synthase (n-C8:0), EC 2.3.1.41
   H+ + Hexanoyl-ACP (n-C6:0ACP) + Malonyl-[acyl-carrier protein] → 3-Oxooctanoyl-[acyl-carrier protein] + acyl carrier protein + CO2  (cytoplasm)
   Genes: (C7A17_RS01780 and (C7A17_RS08010 or C7A17_RS01420)) or C7A17_RS22720

102. 3-oxoacyl-[acyl-carrier-protein] reductase (n-C8:0), EC 1.1.1.100
   3-Oxooctanoyl-[acyl-carrier protein] + H+ + NADPH ⇌ (R)-3-Hydroxyoctanoyl-[acyl-carrier protein] + NADP+  (cytoplasm)
   Genes: C7A17_RS15030 or C7A17_RS02670 or C7A17_RS14720 or C7A17_RS25530 or C7A17_RS19715 or C7A17_RS24535 or C7A17_RS01430 or C7A17_RS16555

103. enoyl-[acyl-carrier-protein] reductase (NADPH) (n-C6:0), EC 1.3.1.10
   H+ + NADPH + trans-Hex-2-enoyl-[acyl-carrier protein] → Hexanoyl-ACP (n-C6:0ACP) + NADP+  (cytoplasm)
   Genes: C7A17_RS03005

104. 6mthept2eACP[c][e]:nad[c]P+ oxidoreductase (A-specific), EC 1.3.1.10
   6-methyl-trans-hept-2-enoyl-ACP + H+ + NADPH → 6-methyl-heptanoyl-ACP + NADP+  (cytoplasm)
   Genes: C7A17_RS03005

105. 6-methyl-heptanoyl-ACPmalonyl-[acyl-carrier-protein] C-acyltransferase (decarboxylating), EC 2.3.1.41
   6-methyl-heptanoyl-ACP + H+ + Malonyl-[acyl-carrier protein] → 8-methyl-3-oxo-nonanoyl-ACP + acyl carrier protein + CO2  (cytoplasm)
   Genes: C7A17_RS01780 and (C7A17_RS01420 or C7A17_RS08010)

106. 8-methyl-3-oxo-nonanoyl-ACPNADP+ oxidoreductase, EC 1.1.1.100
   8-methyl-3-oxo-nonanoyl-ACP + H+ + NADPH ⇌ 8-methyl-3-hydroxy-nonanoyl-ACP + NADP+  (cytoplasm)
   Genes: C7A17_RS15030 or C7A17_RS02670 or C7A17_RS25530 or C7A17_RS14720 or C7A17_RS19715 or C7A17_RS16555 or C7A17_RS24535 or C7A17_RS01430

107. 6-methyl-trans-hept-2-enoyl-ACPNAD+ oxidoreductase (A-specific), EC 1.3.1.9
   6-methyl-trans-hept-2-enoyl-ACP + H+ + NADH → 6-methyl-heptanoyl-ACP + NAD+  (cytoplasm)
   Genes: C7A17_RS24170

108. enoyl-[acyl-carrier-protein] reductase (NADH) (n-C8:0), EC 1.3.1.9
   H+ + NADH + trans-Oct-2-enoyl-[acyl-carrier protein] → NAD+ + Octanoyl-ACP (n-C8:0ACP)  (cytoplasm)
   Genes: C7A17_RS24170

109. 3-oxoacyl-[acyl-carrier-protein] synthase (n-C10:0), EC 2.3.1.41
   H+ + Malonyl-[acyl-carrier protein] + Octanoyl-ACP (n-C8:0ACP) → 3-Oxodecanoyl-[acyl-carrier protein] + acyl carrier protein + CO2  (cytoplasm)
   Genes: (C7A17_RS01780 and (C7A17_RS08010 or C7A17_RS01420)) or C7A17_RS22720

110. 3-oxoacyl-[acyl-carrier-protein] reductase (n-C10:0), EC 1.1.1.100
   3-Oxodecanoyl-[acyl-carrier protein] + H+ + NADPH ⇌ (R)-3-Hydroxydecanoyl-[acyl-carrier protein] + NADP+  (cytoplasm)
   Genes: C7A17_RS14720 or C7A17_RS25530 or C7A17_RS02670 or C7A17_RS15030 or C7A17_RS24535 or C7A17_RS01430 or C7A17_RS16555 or C7A17_RS19715

111. enoyl-[acyl-carrier-protein] reductase (NADPH) (n-C8:0), EC 1.3.1.10
   H+ + NADPH + trans-Oct-2-enoyl-[acyl-carrier protein] → NADP+ + Octanoyl-ACP (n-C8:0ACP)  (cytoplasm)
   Genes: C7A17_RS03005

112. 8mtnon2eACP[c][e]:nad[c]P+ oxidoreductase (A-specific), EC 1.3.1.10
   8-methyl-trans-non-2-enoyl-ACP + H+ + NADPH → 8-methyl-nonanoyl-ACP + NADP+  (cytoplasm)
   Genes: C7A17_RS03005

113. 8-methyl-nonanoyl-ACPmalonyl-[acyl-carrier-protein] C-acyltransferase (decarboxylating), EC 2.3.1.41
   8-methyl-nonanoyl-ACP + H+ + Malonyl-[acyl-carrier protein] → 10-methyl-3-oxo-undecanoyl-ACP + acyl carrier protein + CO2  (cytoplasm)
   Genes: (C7A17_RS08010 or C7A17_RS01420) and C7A17_RS01780

114. 10-methyl-3-oxo-undecanoyl-ACPNADP+ oxidoreductase, EC 1.1.1.100
   10-methyl-3-oxo-undecanoyl-ACP + H+ + NADPH ⇌ 10-methyl-3-hydroxy-undecanoyl-ACP + NADP+  (cytoplasm)
   Genes: C7A17_RS02670 or C7A17_RS15030 or C7A17_RS25530 or C7A17_RS14720 or C7A17_RS19715 or C7A17_RS24535 or C7A17_RS01430 or C7A17_RS16555

115. 8-methyl-trans-non-2-enoyl-ACPNAD+ oxidoreductase (A-specific), EC 1.3.1.9
   8-methyl-trans-non-2-enoyl-ACP + H+ + NADH → 8-methyl-nonanoyl-ACP + NAD+  (cytoplasm)
   Genes: C7A17_RS24170

116. 3-hydroxyacyl-CoA dehydratase (3-hydroxyisobutyryl-CoA), EC 4.2.1.17
   2-Methylprop-2-enoyl-CoA + H2O → (S)-3-Hydroxyisobutyryl-CoA  (cytoplasm)
   Genes: C7A17_RS18760 or C7A17_RS08090 or C7A17_RS03255 or C7A17_RS01660 or C7A17_RS18900

117. 2-Methylprop-2-enoyl-CoA (2-Methylbut-2-enoyl-CoA), EC 4.2.1.17
   2-methylcrotonoyl-CoA(4-) + H2O ⇌ (2S,3S)-3-hydroxy-2-methylbutanoyl-CoA(4-)  (cytoplasm)
   Genes: C7A17_RS18900 or C7A17_RS01660 or C7A17_RS03255 or C7A17_RS08090 or C7A17_RS18760 or C7A17_RS24640

118. 3-hydroxyacyl-CoA dehydrogenase (2-Methylacetoacetyl-CoA), EC 1.1.1.35
   (2S,3S)-3-hydroxy-2-methylbutanoyl-CoA(4-) + NAD+ ⇌ 2-methylacetoacetyl-CoA(4-) + H+ + NADH  (cytoplasm)
   Genes: (C7A17_RS22020 or C7A17_RS08090 or C7A17_RS24640 or C7A17_RS01660 or C7A17_RS07590) and (C7A17_RS24640 or C7A17_RS18760)

119. Fatty-Acid- Coenzyme A Ligase (Tetradecanoate), EC 6.2.1.3
   ATP + CoA + tetradecanoate (n-C14:0) → AMP + Diphosphate + Tetradecanoyl-CoA (n-C14:0CoA)  (cytoplasm)
   Genes: C7A17_RS02455 or C7A17_RS01115 or C7A17_RS20130 or C7A17_RS25055 or C7A17_RS21860 or C7A17_RS20135 or C7A17_RS22750 or C7A17_RS10640 or C7A17_RS18835 or C7A17_RS02460 or C7A17_RS04910 or C7A17_RS20105

120. C160 Fatty Acid Activation, EC 6.2.1.3
   ATP + CoA + Hexadecanoate (n-C16:0) → AMP + Palmitoyl-CoA (n-C16:0CoA) + Diphosphate  (cytoplasm)
   Genes: C7A17_RS22750 or C7A17_RS10640 or C7A17_RS18835 or C7A17_RS02460 or C7A17_RS04910 or C7A17_RS20105 or C7A17_RS02455 or C7A17_RS01115 or C7A17_RS20130 or C7A17_RS25055 or C7A17_RS21860 or C7A17_RS20135

121. Fatty-Acid- Coenzyme A Ligase (Hexadecenoate)
   ATP + CoA + Hexadecenoate (n-C16:1) ⇌ AMP + Hexadecenoyl-CoA (n-C16:1CoA) + Diphosphate  (cytoplasm)
   Genes: C7A17_RS22750 or C7A17_RS10640 or C7A17_RS18835 or C7A17_RS02460 or C7A17_RS20105 or C7A17_RS04910 or C7A17_RS02455 or C7A17_RS01115 or C7A17_RS20130 or C7A17_RS25055 or C7A17_RS20135 or C7A17_RS21860

122. C180 Fatty Acid Activation, EC 6.2.1.3
   ATP + CoA + octadecanoate (n-C18:0) → AMP + Diphosphate + Stearoyl-CoA (n-C18:0CoA)  (cytoplasm)
   Genes: C7A17_RS02455 or C7A17_RS01115 or C7A17_RS20130 or C7A17_RS25055 or C7A17_RS20135 or C7A17_RS21860 or C7A17_RS22750 or C7A17_RS10640 or C7A17_RS18835 or C7A17_RS02460 or C7A17_RS20105 or C7A17_RS04910

123. C181 Fatty Acid Activation, EC 6.2.1.3
   ATP + CoA + octadecenoate (n-C18:1) → AMP + Octadecenoyl-CoA (n-C18:1CoA) + Diphosphate  (cytoplasm)
   Genes: C7A17_RS10640 or C7A17_RS22750 or C7A17_RS20105 or C7A17_RS04910 or C7A17_RS02460 or C7A17_RS18835 or C7A17_RS25055 or C7A17_RS20130 or C7A17_RS01115 or C7A17_RS02455 or C7A17_RS20135 or C7A17_RS21860

124. fatty-acid--CoA ligase (ANTEISO15), EC 6.2.1.3
   ATP + CoA + Fatty acid (Anteiso-C15:0) ⇌ fa4coa,Anteiso-C15:0 CoA Anteisopentadecanoyl-CoA + AMP + Diphosphate  (cytoplasm)
   Genes: C7A17_RS21860 or C7A17_RS20135 or C7A17_RS25055 or C7A17_RS20130 or C7A17_RS01115 or C7A17_RS02455 or C7A17_RS04910 or C7A17_RS20105 or C7A17_RS02460 or C7A17_RS18835 or C7A17_RS10640 or C7A17_RS22750

125. fatty-acid--CoA ligase (ANTEISO17), EC 6.2.1.3
   ATP + CoA + Fatty acid (Anteiso-C17:0) ⇌ fa12coa,Anteiso-C17:0 CoA Anteisoheptadecanoyl-CoA + AMP + Diphosphate  (cytoplasm)
   Genes: C7A17_RS04910 or C7A17_RS20105 or C7A17_RS02460 or C7A17_RS18835 or C7A17_RS10640 or C7A17_RS22750 or C7A17_RS21860 or C7A17_RS20135 or C7A17_RS25055 or C7A17_RS20130 or C7A17_RS01115 or C7A17_RS02455

126. fatty-acid--CoA ligase (ISO14), EC 6.2.1.3
   ATP + CoA + Fatty acid (Iso-C14:0) ⇌ AMP + fa1coa,Iso-C14:0 CoA Isotetradecanoyl-CoA + Diphosphate  (cytoplasm)
   Genes: C7A17_RS18835 or C7A17_RS02460 or C7A17_RS04910 or C7A17_RS20105 or C7A17_RS22750 or C7A17_RS10640 or C7A17_RS21860 or C7A17_RS20135 or C7A17_RS02455 or C7A17_RS01115 or C7A17_RS20130 or C7A17_RS25055

127. fatty-acid--CoA ligase (ISO15), EC 6.2.1.3
   ATP + CoA + Fatty acid (Iso-C15:0) ⇌ AMP + fa3coa,Iso-C15:0 CoA Isopentadecanoyl-CoA + Diphosphate  (cytoplasm)
   Genes: C7A17_RS18835 or C7A17_RS02460 or C7A17_RS04910 or C7A17_RS20105 or C7A17_RS22750 or C7A17_RS10640 or C7A17_RS20135 or C7A17_RS21860 or C7A17_RS02455 or C7A17_RS01115 or C7A17_RS20130 or C7A17_RS25055

128. fatty-acid--CoA ligase (ISO16), EC 6.2.1.3
   ATP + CoA + Fatty acid (iso-C16:0) ⇌ AMP + fa6coa,Iso-C16:0 CoA Isohexadecanoyl-CoA + Diphosphate  (cytoplasm)
   Genes: C7A17_RS22750 or C7A17_RS10640 or C7A17_RS02460 or C7A17_RS18835 or C7A17_RS20105 or C7A17_RS04910 or C7A17_RS01115 or C7A17_RS02455 or C7A17_RS25055 or C7A17_RS20130 or C7A17_RS20135 or C7A17_RS21860

129. fatty-acid--CoA ligase (ISO17), EC 6.2.1.3
   ATP + CoA + Fatty acid (Iso-C17:0) ⇌ AMP + fa11coa, Iso-C17:0 CoA Isoheptadecanoyl-CoA + Diphosphate  (cytoplasm)
   Genes: C7A17_RS22750 or C7A17_RS10640 or C7A17_RS02460 or C7A17_RS18835 or C7A17_RS04910 or C7A17_RS20105 or C7A17_RS01115 or C7A17_RS02455 or C7A17_RS25055 or C7A17_RS20130 or C7A17_RS20135 or C7A17_RS21860

130. 3-hydroxyacyl-CoA dehydrogenase (acetoacetyl-CoA), EC 1.1.1.35
   Acetoacetyl-CoA + H+ + NADH ⇌ (S)-3-hydroxybutanoyl-CoA(4-) + NAD+  (cytoplasm)
   Genes: (C7A17_RS01660 or C7A17_RS07590 or C7A17_RS24640 or C7A17_RS08090 or C7A17_RS22020) and (C7A17_RS24640 or C7A17_RS18760)

131. 3-hydroxyacyl-CoA dehydratase (3-hydroxybutanoyl-CoA), EC 4.2.1.17
   (S)-3-hydroxybutanoyl-CoA(4-) ⇌ crotonoyl-CoA(4-) + H2O  (cytoplasm)
   Genes: C7A17_RS08090 or C7A17_RS03255 or C7A17_RS01660 or C7A17_RS18900

132. 3-hydroxyacyl-CoA dehydrogenase (3-oxohexanoyl-CoA), EC 1.1.1.35
   3-Oxohexanoyl-CoA + H+ + NADH ⇌ (S)-3-Hydroxyhexanoyl-CoA + NAD+  (cytoplasm)
   Genes: (C7A17_RS24640 or C7A17_RS18760) and (C7A17_RS07590 or C7A17_RS01660 or C7A17_RS24640 or C7A17_RS08090 or C7A17_RS22020)

133. 3-hydroxyacyl-CoA dehydrogenase (3-oxooctanoyl-CoA), EC 1.1.1.35
   3-Oxooctanoyl-CoA + H+ + NADH ⇌ (S)-3-Hydroxyoctanoyl-CoA + NAD+  (cytoplasm)
   Genes: (C7A17_RS08090 or C7A17_RS22020 or C7A17_RS24640 or C7A17_RS07590 or C7A17_RS01660) and (C7A17_RS24640 or C7A17_RS18760)

134. 3-hydroxyacyl-CoA dehydratase (3-hydroxyoctanoyl-CoA), EC 4.2.1.17
   (S)-3-Hydroxyoctanoyl-CoA ⇌ H2O + trans-Oct-2-enoyl-CoA  (cytoplasm)
   Genes: C7A17_RS01660 or C7A17_RS18900 or C7A17_RS08090 or C7A17_RS03255

135. acyl-CoA dehydrogenase (octanoyl-CoA), reversed, EC 1.3.8.7, 1.3.8.8
   H+ + NADH + trans-Oct-2-enoyl-CoA → NAD+ + Octanoyl-CoA (n-C8:0CoA)  (cytoplasm)
   Genes: C7A17_RS25515 or C7A17_RS24885

136. 3-hydroxyacyl-CoA dehydrogenase (3-oxodecanoyl-CoA), EC 1.1.1.35
   3-Oxodecanoyl-CoA + H+ + NADH ⇌ (S)-3-Hydroxydecanoyl-CoA + NAD+  (cytoplasm)
   Genes: (C7A17_RS18760 or C7A17_RS24640) and (C7A17_RS24640 or C7A17_RS08090 or C7A17_RS22020 or C7A17_RS01660 or C7A17_RS07590)

137. 3-hydroxyacyl-CoA dehydratase (3-hydroxydecanoyl-CoA), EC 4.2.1.17
   (S)-3-Hydroxydecanoyl-CoA ⇌ trans-Dec-2-enoyl-CoA + H2O  (cytoplasm)
   Genes: C7A17_RS18900 or C7A17_RS01660 or C7A17_RS03255 or C7A17_RS08090

138. acyl-CoA dehydrogenase (decanoyl-CoA), reversed, EC 1.3.8.7, 1.3.8.8
   trans-Dec-2-enoyl-CoA + H+ + NADH → Decanoyl-CoA (n-C10:0CoA) + NAD+  (cytoplasm)
   Genes: C7A17_RS25515 or C7A17_RS24885

139. 3-hydroxyacyl-CoA dehydrogenase (3-oxododecanoyl-CoA), EC 1.1.1.35
   3-Oxododecanoyl-CoA + H+ + NADH ⇌ (S)-3-Hydroxydodecanoyl-CoA + NAD+  (cytoplasm)
   Genes: (C7A17_RS07590 or C7A17_RS01660 or C7A17_RS22020 or C7A17_RS08090 or C7A17_RS24640) and (C7A17_RS24640 or C7A17_RS18760)

140. 3-hydroxyacyl-CoA dehydratase (3-hydroxydodecanoyl-CoA), EC 4.2.1.17
   (S)-3-Hydroxydodecanoyl-CoA ⇌ trans-Dodec-2-enoyl-CoA + H2O  (cytoplasm)
   Genes: C7A17_RS03255 or C7A17_RS08090 or C7A17_RS18900 or C7A17_RS01660

141. acyl-CoA dehydrogenase (dodecanoyl-CoA), reversed, EC 1.3.8.7, 1.3.8.8
   trans-Dodec-2-enoyl-CoA + H+ + NADH → Dodecanoyl-CoA (n-C12:0CoA) + NAD+  (cytoplasm)
   Genes: C7A17_RS24885 or C7A17_RS25515

142. 3-hydroxyacyl-CoA dehydrogenase (3-oxotetradecanoyl-CoA), EC 1.1.1.35
   3-Oxotetradecanoyl-CoA + H+ + NADH ⇌ (S)-3-Hydroxytetradecanoyl-CoA + NAD+  (cytoplasm)
   Genes: (C7A17_RS01660 or C7A17_RS07590 or C7A17_RS24640 or C7A17_RS08090 or C7A17_RS22020) and (C7A17_RS24640 or C7A17_RS18760)

143. 3-hydroxyacyl-CoA dehydratase (3-hydroxytetradecanoyl-CoA), EC 4.2.1.17
   (S)-3-Hydroxytetradecanoyl-CoA ⇌ H2O + trans-Tetradec-2-enoyl-CoA  (cytoplasm)
   Genes: C7A17_RS03255 or C7A17_RS08090 or C7A17_RS18900 or C7A17_RS01660

144. acyl-CoA dehydrogenase (tetradecanoyl-CoA), reversed, EC 1.3.8.7, 1.3.8.8
   H+ + NADH + trans-Tetradec-2-enoyl-CoA → NAD+ + Tetradecanoyl-CoA (n-C14:0CoA)  (cytoplasm)
   Genes: C7A17_RS24885 or C7A17_RS25515

145. 3-hydroxyacyl-CoA dehydrogenase (3-oxohexadecanoyl-CoA), EC 1.1.1.35
   3-oxopalmitoyl-CoA(4-) + H+ + NADH ⇌ (S)-3-Hydroxyhexadecanoyl-CoA + NAD+  (cytoplasm)
   Genes: (C7A17_RS18760 or C7A17_RS24640) and (C7A17_RS01660 or C7A17_RS07590 or C7A17_RS24640 or C7A17_RS22020 or C7A17_RS08090)

146. 3-hydroxyacyl-CoA dehydratase (3-hydroxyhexadecanoyl-CoA), EC 4.2.1.17
   (S)-3-Hydroxyhexadecanoyl-CoA ⇌ H2O + trans-Hexadec-2-enoyl-CoA  (cytoplasm)
   Genes: C7A17_RS08090 or C7A17_RS03255 or C7A17_RS01660 or C7A17_RS18900

147. acyl-CoA dehydrogenase (hexadecanoyl-CoA), irreversible, EC 1.3.8.7, 1.3.8.8
   H+ + trans-Hexadec-2-enoyl-CoA + NADH → NAD+ + Palmitoyl-CoA (n-C16:0CoA)  (cytoplasm)
   Genes: C7A17_RS25515 or C7A17_RS24885

148. 3-hydroxyadipyl-CoA dehydrogenase (NADH), EC 1.1.1.35
   (3S)-3-Hydroxyadipyl-CoA + NAD+ → H+ + NADH + 3-Oxoadipyl-CoA  (cytoplasm)
   Genes: (C7A17_RS07590 or C7A17_RS01660 or C7A17_RS24640 or C7A17_RS22020 or C7A17_RS08090) and (C7A17_RS24640 or C7A17_RS18760)

149. beta-ketoacyl-ACP synthase, EC 2.3.1.41
   Acetyl-ACP + H+ + Malonyl-[acyl-carrier protein] → acyl carrier protein + Acetoacetyl-ACP + CO2  (cytoplasm)
   Genes: (C7A17_RS01780 and (C7A17_RS01420 or C7A17_RS08010)) or C7A17_RS22720

150. 3-oxoacyl-[acyl-carrier-protein] reductase (n-C4:0), EC 1.1.1.100
   Acetoacetyl-ACP + H+ + NADPH ⇌ (3R)-3-Hydroxyacyl-[acyl-carrier protein] + NADP+  (cytoplasm)
   Genes: C7A17_RS19715 or C7A17_RS16555 or C7A17_RS24535 or C7A17_RS01430 or C7A17_RS15030 or C7A17_RS02670 or C7A17_RS14720 or C7A17_RS25530